Pathway: Biosynthesis of various antibiotics - Paenibacillus lentus
KEGG pathway plen00998
Organism: Paenibacillus lentus (Prokaryotes > Bacteria > Bacilli > Paenibacillus)
The steps and any description are KEGG's general ones. This genome's genes are matched to them by orthology.
Class: Metabolism > Biosynthesis of other secondary metabolites

## Reactions
  Anthraniloyl-CoA => 2-Methylquinolin-4-ol. Anthraniloyl-CoA + 2 Malonyl-CoA <=> 2-Methylquinolin-4-ol + 3 CO2 + 3 CoA (R12049, EC 2.3.1.-). Catalysed by acyl carrier protein: EIM92_18030.
  O-Phospho-L-serine => N-[(2S)-2-Amino-2-carboxyethyl]-L-glutamate. O-Phospho-L-serine + L-Glutamate <=> N-[(2S)-2-Amino-2-carboxyethyl]-L-glutamate + Orthophosphate (R11705, EC 2.5.1.140). Catalysed by N-(2-amino-2-carboxyethyl)-L-glutamate synthase: sbnA (EIM92_22895).
